Organism: Mycolicibacterium pulveris. Proteins placed by automatic annotation (unreviewed entries).

Sub-pathway: cob(II)yrinate a,c-diamide from precorrin-2 (aerobic route)
Step 9 of 10: hydrogenobyrinic acid a,c-diamide synthase (glutamine-hydrolyzing) (EC 6.3.5.9). Genes: cobB_1 (MPUL_02430, A0A7I7UCV5)
  hydrogenobyrinate + 2 L-glutamine + 2 ATP + 2 H2O = hydrogenobyrinate a,c-diamide + 2 L-glutamate + 2 ADP + 2 phosphate + 2 H(+) [RHEA:12544]

Sub-pathway: adenosylcobalamin from cob(II)yrinate a,c-diamide
Step 2 of 7: corrinoid adenosyltransferase (EC 2.5.1.17). Genes: MPUL_37700 (A0A7I7UME0)
  2 cob(II)yrinate a,c diamide + reduced [electron-transfer flavoprotein] + 2 ATP = 2 adenosylcob(III)yrinate a,c-diamide + 2 triphosphate + oxidized [electron-transfer flavoprotein] + 3 H(+) [RHEA:11528]
  2 cob(II)alamin + reduced [electron-transfer flavoprotein] + 2 ATP = 2 adenosylcob(III)alamin + 2 triphosphate + oxidized [electron-transfer flavoprotein] + 3 H(+) [RHEA:28671]
Step 5 of 7: adenosylcobinamide-phosphate guanylyltransferase (EC 2.7.7.62); adenosylcobinamide kinase (EC 2.7.1.156). Genes: cobU (MPUL_43800, A0A7I7UP41)
  adenosylcob(III)inamide phosphate + GTP + H(+) = adenosylcob(III)inamide-GDP + diphosphate [RHEA:22712]
  adenosylcob(III)inamide + ATP = adenosylcob(III)inamide phosphate + ADP + H(+) [RHEA:15769]
  adenosylcob(III)inamide + GTP = adenosylcob(III)inamide phosphate + GDP + H(+) [RHEA:15765]
Step 7 of 7: adenosylcobinamide-GDP ribazoletransferase (EC 2.7.8.26). Genes: cobS (MPUL_43780, A0A7I7UQE2)
  alpha-ribazole 5'-phosphate + adenosylcob(III)inamide-GDP = adenosylcob(III)alamin 5'-phosphate + GMP + H(+) [RHEA:23560]
  alpha-ribazole + adenosylcob(III)inamide-GDP = adenosylcob(III)alamin + GMP + H(+) [RHEA:16049]

Not placed at a step:
Other members. Genes: cobQ (MPUL_02660, A0A7I7UCC8), MPUL_45030 (A0A7I7UPI9), cobM (MPUL_44960, A0A7I7UPM1), cobL (MPUL_44950, A0A7I7UPS0), cobD (MPUL_43290, A0A7I7UQV7), cobK (MPUL_44970, A0A7I7URZ9), cobH (MPUL_45040, A0A7I7UTH1)

Pathway: adenosylcobalamin biosynthesis (cofactor biosynthesis) in Mycolicibacterium pulveris.
